Organism: Rattus norvegicus (translated from human by orthology)
Modification: phosphorylation

Substrates and sites (the sources may list a subunit or partner of the modifying enzyme):
- Add1: Ser724 [PhosphoSite]
- Add2: Ser712 [HPRD, PhosphoSite, phosphoELM]
- Add3: Ser692 [HPRD, PhosphoSite, phosphoELM]
- Arhgef2: Ser172 [HPRD, PhosphoSite]
- Asf1a: Ser166 [PhosphoSite, SIGNOR, Sparser; PMID 33503415]
- Aurkb: Ser334 [SIGNOR; PMID 17276342]
- B5DF74: Ser200 [HPRD, PhosphoSite, phosphoELM]
- Camsap2: Ser450 [PhosphoSite]
- Ccdc6: Ser233 [HPRD, PhosphoSite, phosphoELM]; Ser237 [HPRD, PhosphoSite, phosphoELM]
- Cdc25a: Ser76 [SIGNOR; PMID 20068082]; Ser124 [SIGNOR; PMID 20068082]; Ser178 [SIGNOR; PMID 20068082]; Ser283 [SIGNOR; PMID 20068082]; Thr508 [SIGNOR; PMID 20068082]
- Cdc25b: Ser227 [SIGNOR; PMID 17003105]
- Cdk1: Ser208 [PhosphoSite]
- Cdkn1a: Thr145 [PhosphoSite, RLIMS-P, SIGNOR, Sparser; PMID 25486478]; Ser146 [PhosphoSite, SIGNOR, Sparser; PMID 25486478]
- [this protein]: Ser291 [PhosphoSite]; Ser296 [HPRD, PhosphoSite, REACH, RLIMS-P, SIGNOR, phosphoELM; PMID 15707391, 18231106, 20053681, 20053762, 21289283, 21937510, 22111927, 22357623, 23068608, 23082860, 23597309, 24753408, 24913641, 24996846, 25104095, 25217585, 25301724, 25884494, 26271993, 26295308, 26437226, 26542114, 26595527, 26867682, 27556692, 27775084, 27829224, 28042876, 28396830]; Ser316 [PhosphoSite]; Thr378 [PhosphoSite]; Thr382 [PhosphoSite]
- Chtop: Thr212 [PhosphoSite]
- Csnk1d: Ser328 [PhosphoSite]; Ser331 [PhosphoSite]; Ser370 [PhosphoSite]; Thr397 [PhosphoSite]
- Csnk2b: Thr213 [HPRD, KEA, PhosphoSite; PMID 15225637]
- Cwc25: Ser327 [HPRD, PhosphoSite, phosphoELM]
- Ddx24: Ser80 [HPRD, PhosphoSite, phosphoELM]
- Eml3: Ser177 [HPRD, PhosphoSite, phosphoELM]
- Errfi1: Ser250 [PhosphoSite, REACH, RLIMS-P, SIGNOR, Sparser; PMID 22505024]; Ser300 [PhosphoSite]
- Fancd2: Ser331 [SIGNOR; PMID 19861535]
- Fen1: Thr195 [HPRD, PhosphoSite]
- Golga4: Ser104 [PhosphoSite]
- H3-3b: Thr12 [SIGNOR; PMID 18243098]; Ser32 [PhosphoSite]
- Hck: Tyr409 [PhosphoSite]
- Lmo7: Ser1563 [PhosphoSite]
- Map4: Thr899 [HPRD, PhosphoSite, phosphoELM]
- Mapt: Ser573 [PhosphoSite, REACH, Sparser; PMID 20159774, 23550703]
- Matr3: Thr150 [PhosphoSite]; Ser195 [HPRD, PhosphoSite, phosphoELM]
- Mdm4: Ser342 [HPRD, KEA, PhosphoSite, SIGNOR; PMID 16163388]; Ser368 [HPRD, KEA, NCI-PID, PhosphoSite, REACH, RLIMS-P, Reactome, SIGNOR, Sparser, dbPTM; PMID 16163388, 16511560, 17110929, 16511572, 18356162, 19573810, 20860841, 23002429, 28690977, 30689920, 33322746]
- Mybbp1a: Ser1325 [HPRD, PhosphoSite, phosphoELM]
- NP+001100482: Ser498 [HPRD, PhosphoSite, phosphoELM]
- NP+001103381: Ser431 [HPRD, PhosphoSite]
- NP+001263640: Ser335 [PhosphoSite, Sparser; PMID 33024116]
- Nup153: Ser331 [HPRD, PhosphoSite, phosphoELM]
- Pabir1: Ser36 [PhosphoSite, SIGNOR; PMID 33108758]
- Plk1: Thr210 [PhosphoSite, REACH, SIGNOR, Sparser; PMID 29976560, 34197606]
- Ppme1: Ser15 [HPRD, PhosphoSite, phosphoELM]
- Proser2: Ser43 [HPRD, PhosphoSite, phosphoELM]
- Prr5: Ser241 [PhosphoSite]
- Q6LED0: Thr12 [PhosphoSite, dbPTM; PMID 12560483, 18066052, 18243098]
- Rb1: Ser604 [SIGNOR; PMID 17380128]
- Rbm14: Ser618 [HPRD, PhosphoSite, phosphoELM]
- Rpl13: Thr170 [PhosphoSite]
- Septin7: Thr227 [PhosphoSite]
- Sltm: Ser21 [HPRD, PhosphoSite]
- Sncb: Tyr127 [SIGNOR; PMID 21699177]
- Src: Tyr419 [PhosphoSite]; Tyr530 [PhosphoSite]
- Syk: Ser289 [SIGNOR; PMID 22585575]
- Tp53: Ser15 [HPRD, KEA, PhosphoSite, REACH, SIGNOR, Sparser, phosphoELM; PMID 10673501, 11551930, 11709713, 9765199, 15279786, 15659650, 20413215, 21748595, 23296650, 23852422, 27286446, 29963241, 32660118]; Thr18 [HPRD, PhosphoSite, REACH, SIGNOR, phosphoELM; PMID 15279786, 15659650]; Ser20 [HPRD, KEA, NCI-PID, PhosphoSite, REACH, RLIMS-P, Reactome, SIGNOR, Sparser, phosphoELM; PMID 10673501, 11551930, 11709713, 10801407, 11223026, 15279786, 15467443, 15659650, 15865930, 16893723, 17118344, 17339337, 18778462, 19473886, 19929178, 20526329, 20860841, 20950777, 21197464, 21593792, 22891162, 23892398, 25823026, 27286446, 28140789, 29963241, 32660118, 33924934]; Ser39 [HPRD, KEA, PhosphoSite, SIGNOR, phosphoELM; PMID 10673501, 11709713, 15659650]; Ser364 [SIGNOR; PMID 15659650]; Ser376 [HPRD, PhosphoSite, REACH, SIGNOR, phosphoELM; PMID 15659650, 19933256]
- Tp53bp1: Ser1678 [PhosphoSite]
- Trim28: Ser474 [HPRD, PhosphoSite, REACH, RLIMS-P, Sparser, phosphoELM; PMID 21851590, 22496453, 22715096, 23109886, 23219173, 33665206]
- XP+038949896: Ser597 [HPRD, PhosphoSite, phosphoELM]

Enzyme: Chek1
Protein name: Serine/threonine-protein kinase Chk1